MapMan bin: Protein modification > phosphorylation > CMGC protein kinase superfamily > CK-II protein kinase heterodimer
Species: Lactuca sativa
Database: MapMan bin assignment (PLAZA 5.0)
Identifier: 18.4.3.9
Parent bin: Protein modification > phosphorylation > CMGC protein kinase superfamily
Child terms with annotated genes: Protein modification > phosphorylation > CMGC protein kinase superfamily > CK-II protein kinase heterodimer > catalytic subunit alpha (3); Protein modification > phosphorylation > CMGC protein kinase superfamily > CK-II protein kinase heterodimer > regulatory subunit beta (5)

Protein modification > phosphorylation > CMGC protein kinase superfamily > CK-II protein kinase heterodimer > catalytic subunit alpha (3):
- Lsat_1_v5_gn_4_160921
- Lsat_1_v5_gn_2_82920
- Lsat_1_v5_gn_2_83681

Protein modification > phosphorylation > CMGC protein kinase superfamily > CK-II protein kinase heterodimer > regulatory subunit beta (5):
Lsat_1_v5_gn_6_94800 Lsat_1_v5_gn_3_15540 Lsat_1_v5_gn_1_83801 Lsat_1_v5_gn_4_80460 Lsat_1_v5_gn_4_40200
